Pathway: DNA replication - Methylophilus sp. TWE2
KEGG pathway meu03030
Organism: Methylophilus sp. TWE2 (Prokaryotes > Bacteria > Betaproteobacteria > Methylophilus)
Genes are placed on KEGG's reference pathway by orthology. The organism may not use every step.
Class: Genetic Information Processing > Replication and repair

[Genes]
* ACJ67_03455: DNA polymerase III subunit epsilon [K02342; EC 2.7.7.7]
* ACJ67_07585: DNA polymerase III subunit epsilon [K02342; EC 2.7.7.7]
* dnaE (ACJ67_07330): DNA polymerase III subunit alpha [K02337; EC 2.7.7.7]
* ACJ67_07145: DNA polymerase III subunit gamma/tau [K02343; EC 2.7.7.7]
* ACJ67_08425: DNA polymerase III subunit delta' [K02341; EC 2.7.7.7]
* ACJ67_10145: DNA polymerase III subunit delta [K02340; EC 2.7.7.7]
* ACJ67_01870: hypothetical protein [K02339; EC 2.7.7.7]
* ACJ67_00010: DNA polymerase III subunit beta [K02338; EC 2.7.7.7]
* ACJ67_06040: DNA helicase [K02314; EC 5.6.2.3]
* ACJ67_12905: DNA primase [K02316; EC 2.7.7.101]
* ACJ67_14000: single-stranded DNA-binding protein [K03111]
* rnhA (ACJ67_07580): ribonuclease H [K03469; EC 3.1.26.4]
* rnhB (ACJ67_05900): ribonuclease HII [K03470; EC 3.1.26.4]
* ACJ67_02925: DNA polymerase I [K02335; EC 2.7.7.7]
* ligA (ACJ67_07625): NAD-dependent DNA ligase LigA [K01972; EC 6.5.1.2]
